Organism: Desmodus rotundus. Proteins placed by automatic annotation (unreviewed entries).

Sub-pathway: AMP from 3',5'-cyclic AMP
Step 1 of 1: 3',5'-cyclic-AMP phosphodiesterase (EC 3.1.4.53). Genes: K9ITW1, K9IYN2, K9J2P6
  3',5'-cyclic AMP + H2O = AMP + H(+) [RHEA:25277]

Not placed at a step:
Other members. Genes: K9IU01, K9IU04

Pathway: 3',5'-cyclic AMP degradation (purine metabolism) in Desmodus rotundus.
